# GRMZM2G159119 targets

Organism: Zea mays
Source: PlantRegMap
Method: promoter scan with the factor's binding motif, no further support

Genes with the motif in their promoter (269):
AC177850.2_FG003, AC190716.3_FG001, AC194428.3_FG006, AC195240.4_FG002, AC196048.2_FG001, AC196206.3_FG007, AC197146.3_FG001, AC202139.3_FG008, AC202435.3_FG003, AC203001.3_FG001, AC203260.3_FG003, AC206698.2_FG002, AC208126.3_FG001, AC210809.4_FG006, AC211933.4_FG001, AC217910.3_FG004, AC217978.3_FG001, AC225147.4_FG003, AC225718.2_FG006, AC233910.1_FG001, AC233910.1_FG003, GRMZM2G001454, GRMZM2G002147, GRMZM2G002149, GRMZM2G005028,
GRMZM2G007097, GRMZM2G008356, GRMZM2G011178, GRMZM2G012340, GRMZM2G014069, GRMZM2G017269, GRMZM2G018217, GRMZM2G019006, GRMZM2G021106, GRMZM2G022054, GRMZM2G022120, GRMZM2G023232, GRMZM2G023575, GRMZM2G024811, GRMZM2G025031, GRMZM2G026535, GRMZM2G028736, GRMZM2G028980, GRMZM2G031331, GRMZM2G032293, GRMZM2G032376, GRMZM2G035726, GRMZM2G038640, GRMZM2G038882, GRMZM2G039982,
GRMZM2G040309, GRMZM2G040720, GRMZM2G042036, GRMZM2G042552, GRMZM2G042692, GRMZM2G046947, GRMZM2G047321, GRMZM2G047894, GRMZM2G051262, GRMZM2G052206, GRMZM2G053111, GRMZM2G057243, GRMZM2G060991, GRMZM2G061537, GRMZM2G062554, GRMZM2G062718, GRMZM2G062761, GRMZM2G062854, GRMZM2G064426, GRMZM2G064544, GRMZM2G064799, GRMZM2G065718, GRMZM2G065804, GRMZM2G068277, GRMZM2G068710,
GRMZM2G069713, GRMZM2G070360, GRMZM2G073929, GRMZM2G075562, GRMZM2G080083, GRMZM2G080603, GRMZM2G083058, GRMZM2G083932, GRMZM2G084586, GRMZM2G085939, GRMZM2G087728, GRMZM2G089630, GRMZM2G091819, GRMZM2G092001, GRMZM2G092244, GRMZM2G092888, GRMZM2G092910, GRMZM2G097015, GRMZM2G097289, GRMZM2G100391, GRMZM2G101142, GRMZM2G102447, GRMZM2G102616, GRMZM2G105712, GRMZM2G106588,
GRMZM2G106600, GRMZM2G106903, GRMZM2G109609, GRMZM2G109651, GRMZM2G111201, GRMZM2G114140, GRMZM2G114337, GRMZM2G115957, GRMZM2G117329, GRMZM2G117823, GRMZM2G117858, GRMZM2G119642, GRMZM2G121649, GRMZM2G122550, GRMZM2G123815, GRMZM2G123966, GRMZM2G125850, GRMZM2G126194, GRMZM2G128590, GRMZM2G130119, GRMZM2G131715, GRMZM2G132000, GRMZM2G132116, GRMZM2G132995, GRMZM2G133566,
GRMZM2G133988, GRMZM2G135111, GRMZM2G137469, GRMZM2G138995, GRMZM2G140822, GRMZM2G141975, GRMZM2G143142, GRMZM2G145258, GRMZM2G145718, GRMZM2G145721, GRMZM2G145756, GRMZM2G147245, GRMZM2G148400, GRMZM2G150030, GRMZM2G151706, GRMZM2G153178, GRMZM2G153274, GRMZM2G153426, GRMZM2G155252, GRMZM2G155555, GRMZM2G158008, GRMZM2G158261, GRMZM2G158288, GRMZM2G159724, GRMZM2G160925,
GRMZM2G161746, GRMZM2G161854, GRMZM2G162672, GRMZM2G163396, GRMZM2G163641, GRMZM2G164249, GRMZM2G166230, GRMZM2G166245, GRMZM2G167247, GRMZM2G168087, GRMZM2G170128, GRMZM2G170591, GRMZM2G174236, GRMZM2G174481, GRMZM2G174671, GRMZM2G175574, GRMZM2G176472, GRMZM2G176963, GRMZM2G177019, GRMZM2G178807, GRMZM2G179121, GRMZM2G180979, GRMZM2G180990, GRMZM2G303829, GRMZM2G305066,
GRMZM2G306679, GRMZM2G306802, GRMZM2G311233, GRMZM2G312110, GRMZM2G314663, GRMZM2G321940, GRMZM2G323456, GRMZM2G325332, GRMZM2G329040, GRMZM2G333591, GRMZM2G337534, GRMZM2G339728, GRMZM2G341918, GRMZM2G345991, GRMZM2G357317, GRMZM2G357972, GRMZM2G358381, GRMZM2G373554, GRMZM2G376727, GRMZM2G378881, GRMZM2G380284, GRMZM2G381386, GRMZM2G383472, GRMZM2G390432, GRMZM2G400167,
GRMZM2G408537, GRMZM2G408887, GRMZM2G409658, GRMZM2G409753, GRMZM2G411260, GRMZM2G411888, GRMZM2G413193, GRMZM2G413943, GRMZM2G413981, GRMZM2G415172, GRMZM2G416471, GRMZM2G417563, GRMZM2G418749, GRMZM2G419806, GRMZM2G420012, GRMZM2G420883, GRMZM2G425366, GRMZM2G427882, GRMZM2G435219, GRMZM2G435255, GRMZM2G436703, GRMZM2G443340, GRMZM2G445057, GRMZM2G448466, GRMZM2G451856,
GRMZM2G452807, GRMZM2G459373, GRMZM2G465182, GRMZM2G468932, GRMZM2G474326, GRMZM2G475059, GRMZM2G475884, GRMZM2G479260, GRMZM2G481049, GRMZM2G483273, GRMZM2G510796, GRMZM2G527028, GRMZM2G549512, GRMZM2G551338, GRMZM2G554475, GRMZM2G564586, GRMZM2G701722, GRMZM2G702101, GRMZM2G703099, GRMZM2G703559, GRMZM2G703995, GRMZM5G803685, GRMZM5G807299, GRMZM5G808596, GRMZM5G810061,
GRMZM5G811912, GRMZM5G818155, GRMZM5G830839, GRMZM5G831308, GRMZM5G838773, GRMZM5G840265, GRMZM5G848205, GRMZM5G848897, GRMZM5G852776, GRMZM5G861168, GRMZM5G887688, GRMZM5G888228, GRMZM5G888860, GRMZM5G891058, GRMZM6G381253, GRMZM6G685663, GRMZM6G735128, GRMZM6G901724, pht12

Family: G2-like
